Tricarboxylic acid cycle in Halobacteroides halobius DSM 5150

Class: Carbohydrate metabolism. Proteins placed by automatic annotation (unreviewed entries).

Sub-pathway: isocitrate from oxaloacetate
Step 1 of 2: citrate synthase (unknown stereospecificity) (EC 2.3.3.16); citrate (Si)-synthase (EC 2.3.3.1). Genes: Halha_2300 (L0KCQ4)
  oxaloacetate + acetyl-CoA + H2O = citrate + CoA + H(+) [RHEA:16845]

Not placed at a step:
Other members. Genes: Halha_0315 (L0K7L2)
